Nucleotide Metabolism in Desulfitobacterium dehalogenans ATCC 51507
Subsystem of EMBL GEMs Desulfitobacterium dehalogenans ATCC 51507, a genome-scale metabolic model of Desulfitobacterium dehalogenans ATCC 51507. It holds 4 reactions and 4 genes.
The model file names no subsystems; reactions are grouped by the subsystem or pathway that their identifiers have in BiGG, VMH, KEGG or MetaCyc, so a group may be only a fragment of its pathway.

- AMP + Inorganic triphosphate ⇌ ADP + Diphosphate in the cytosol. Adenylate kinase (Inorganic triphosphate) (EC 2.7.4.3), encoded by WP_014792404.1.
- CMP + H+ + H2O → Ammonium + UMP in the cytosol. CMP deaminase (EC 3.5.4.12), encoded by WP_014795868.1.
- ATP + Ammonium + UTP → ADP + CTP + 2 H+ + Phosphate in the cytosol. CTP synthase  NH3 (EC 6.3.4.2), encoded by WP_014795887.1.
- H+ + H2O + 5-Methylcytosine ⇌ Ammonium + Thymine in the cytosol. 5-Methylcytosine aminohydrolase (EC 3.5.4.1), encoded by WP_014792011.1.